Histidine metabolism in Actinotalea ferrariae CF5 4
Subsystem of EMBL GEMs Actinotalea ferrariae CF5 4, a genome-scale metabolic model of Actinotalea ferrariae CF5 4. It holds 15 reactions and 14 genes.
The model file names no subsystems; reactions are grouped by the subsystem or pathway that their identifiers have in BiGG, VMH, KEGG or MetaCyc, so a group may be only a fragment of its pathway.

reaction | equation | compartment | EC | gene rule | PMID
PRPPS: Phosphoribosylpyrophosphate synthetase | ATP + Alpha-D-Ribose 5-phosphate <=> AMP + H+ + 5-Phospho-alpha-D-ribose 1-diphosphate | cytosol | 2.7.6.1 | WP_034226897.1 | -
ATPPRT: ATP phosphoribosyltransferase | ATP + 5-Phospho-alpha-D-ribose 1-diphosphate => Diphosphate + 1-(5-Phosphoribosyl)-ATP | cytosol | 2.4.2.17 | WP_034226339.1 | -
PRATPP: Phosphoribosyl-ATP pyrophosphatase | H2O + 1-(5-Phosphoribosyl)-ATP => H+ + Diphosphate + 1-(5-Phosphoribosyl)-AMP | cytosol | 3.6.1.31 | WP_034226348.1 | -
PRAMPC: Phosphoribosyl-AMP cyclohydrolase | H2O + 1-(5-Phosphoribosyl)-AMP => 1-(5-Phosphoribosyl)-5-[(5-phosphoribosylamino)methylideneamino]imidazole-4-carboxamide | cytosol | 3.5.4.19 | WP_052023251.1 | -
PRMICI: 1-(5-phosphoribosyl)-5-[(5-phosphoribosylamino)methylideneamino)imidazole-4-carboxamide isomerase | 1-(5-Phosphoribosyl)-5-[(5-phosphoribosylamino)methylideneamino]imidazole-4-carboxamide <=> 5-[(5-phospho-1-deoxyribulos-1-ylamino)methylideneamino]-1-(5-phosphoribosyl)imidazole-4-carboxamide | cytosol | 5.3.1.16 | WP_034222282.1 | -
IG3PS: Imidazole-glycerol-3-phosphate synthase | L-Glutamine + 5-[(5-phospho-1-deoxyribulos-1-ylamino)methylideneamino]-1-(5-phosphoribosyl)imidazole-4-carboxamide => 5-Amino-1-(5-Phospho-D-ribosyl)imidazole-4-carboxamide + D-erythro-1-(Imidazol-4-yl)glycerol 3-phosphate + L-Glutamate + H+ | cytosol | 4.1.3.- | WP_034222824.1 | -
IGPDH: Imidazoleglycerol-phosphate dehydratase | D-erythro-1-(Imidazol-4-yl)glycerol 3-phosphate => H2O + 3-(Imidazol-4-yl)-2-oxopropyl phosphate | cytosol | 4.2.1.19 | WP_034222291.1 | -
HSTPT: Histidinol-phosphate transaminase | L-Glutamate + 3-(Imidazol-4-yl)-2-oxopropyl phosphate => 2-Oxoglutarate + L-Histidinol phosphate | cytosol | 2.6.1.9 | WP_034227343.1 or WP_081802261.1 | -
HISTP: Histidinol-phosphatase | H2O + L-Histidinol phosphate => L-Histidinol + Phosphate | cytosol | 3.1.3.15 | - | -
HISTD: Histidinol dehydrogenase | H2O + L-Histidinol + 2 NAD+ => 3 H+ + L-Histidine + 2 NADH | cytosol | 1.1.1.23 | WP_034222340.1 | -
HISDr: Histidase r | L-Histidine => Ammonium + Urocanate | cytosol | 4.3.1.3 | WP_034227926.1 | -
URCN: Urocanase | H2O + Urocanate => 4-Imidazolone-5-propanoate | cytosol | 4.2.1.49 | WP_034227927.1 | -
IZPN: Imidazolonepropionase | H2O + 4-Imidazolone-5-propanoate => H+ + N-Formimidoyl-L-glutamate | cytosol | 3.5.2.7 | WP_052023126.1 | -
FORGLUIH | 2 H+ + H2O + N-Formimidoyl-L-glutamate => Ammonia + N-Formyl-L-glutamate | cytosol | 3.5.3.13 | WP_052023125.1 | -
NFORGLUAH: N-Formyl-L-glutamate amidohydrolase | H2O + N-Formyl-L-glutamate => Formate + L-Glutamate + 2 H+ | cytosol | 3.5.1.68 | - | -